A KEGG organism pathway
Organism: Coffea arabica (coffee) (Eukaryotes > Plants > Eudicots > Madder family)
Genes are placed on KEGG's reference pathway by orthology. The organism may not use every step.
Only part of this genome's gene assignments is listed here.

Reactions
- p-Coumaroyl-CoA => 4-Coumaroylshikimate. p-Coumaroyl-CoA + Shikimate <=> CoA + 4-Coumaroylshikimate (R02416, EC 2.3.1.133). Catalysed by shikimate O-hydroxycinnamoyltransferase: 113687255, 113687267, 113689288, 140035049.
- 5-O-Caffeoylshikimic acid => Caffeoyl-CoA. 5-O-Caffeoylshikimic acid + CoA <=> Caffeoyl-CoA + Shikimate (R07433, EC 2.3.1.133). Catalysed by shikimate O-hydroxycinnamoyltransferase: 113687255, 113687267, 113689288, 140035049.
- p-Coumaroyl-CoA => p-Coumaroyl quinic acid. p-Coumaroyl-CoA + Quinate <=> CoA + p-Coumaroyl quinic acid (R07432, EC 2.3.1.133). Catalysed by shikimate O-hydroxycinnamoyltransferase: 113687255, 113687267, 113689288, 140035049.
- Chlorogenate => Caffeoyl-CoA. Caffeoyl-CoA + Quinate <=> CoA + Chlorogenate (R01945, EC 2.3.1.133). Catalysed by shikimate O-hydroxycinnamoyltransferase: 113687255, 113687267, 113689288, 140035049.

The pathway described above: Stilbenoid, diarylheptanoid and gingerol biosynthesis - Coffea arabica (coffee)
KEGG pathway carb00945
Class: Metabolism > Biosynthesis of other secondary metabolites
